Coenzyme F420 biosynthesis in Rhodococcus (subgen. Prescottella) agglutinans

Class: Cofactor biosynthesis. Proteins placed by automatic annotation (unreviewed entries).

Member: phosphoenolpyruvate guanylyltransferase (EC 2.7.7.105). Genes: cofC (EGT67_01820, A0A438BJU6)
  phosphoenolpyruvate + GTP + H(+) = enolpyruvoyl-2-diphospho-5'-guanosine + diphosphate [RHEA:30519]
